Organism: Eragrostis curvula
Source: MapMan bin assignment (PLAZA 5.0)

Genes assigned to this bin (2):
- EJB05_13022
- EJB05_12981

MapMan bin: RNA biosynthesis > DNA-dependent RNA polymerase (Pol) complexes > Pol I-V shared regulatory components > subunit 12
Identifier: 15.1.6.10
Parent bin: RNA biosynthesis > DNA-dependent RNA polymerase (Pol) complexes > Pol I-V shared regulatory components
